Lysine degradation - Xanthomonas cannabis DAR41331
KEGG pathway xcd00310
Organism: Xanthomonas cannabis DAR41331
The steps and any description are KEGG's general ones. This genome's genes are matched to them by orthology.
Only part of this genome's gene assignments is listed here.
Class: Metabolism > Amino acid metabolism

Reactions:
- [Dihydrolipoyllysine-residue succinyltransferase] S-glutaryldihydrolipoyllysine => Glutaryl-CoA. Glutaryl-CoA + Enzyme N6-(dihydrolipoyl)lysine <=> CoA + [Dihydrolipoyllysine-residue succinyltransferase] S-glutaryldihydrolipoyllysine (R02571, EC 2.3.1.61). Catalysed by 2-oxoglutarate dehydrogenase E2 component (dihydrolipoamide succinyltransferase): sucB (RZV17_07730).
- Enzyme N6-(dihydrolipoyl)lysine => Enzyme N6-(lipoyl)lysine. Enzyme N6-(dihydrolipoyl)lysine + NAD+ <=> Enzyme N6-(lipoyl)lysine + NADH + H+ (R07618, EC 1.8.1.4). Catalysed by dihydrolipoyl dehydrogenase: lpdA (RZV17_07725), lpdA (RZV17_17035).
